Lipid metabolism > fatty acid biosynthesis > citrate shuttle > MPC pyruvate carrier complex > component MPC2
Lactuca sativa, MapMan bin assignment (PLAZA 5.0)

Identifier: 5.1.1.5.2
Parent bin: Lipid metabolism > fatty acid biosynthesis > citrate shuttle > MPC pyruvate carrier complex

Genes assigned to this bin (1):
- Lsat_1_v5_gn_0_24181
